A KEGG organism pathway
Organism: Mannheimia haemolytica USDA-ARS-USMARC-183 (Prokaryotes > Bacteria > other Gammaproteobacteria > Mannheimia)
Projected from a reference pathway through KEGG orthologs, so not all of it need apply to this organism.

Reactions
Succinate + Quinone => Fumarate + Hydroquinone. Quinone + Succinate <=> Hydroquinone + Fumarate (R02164, EC 1.3.5.1). Catalysed by succinate dehydrogenase flavoprotein subunit: D650_1470; succinate dehydrogenase iron-sulfur subunit: D650_1480; succinate dehydrogenase subunit C: D650_1490; succinate dehydrogenase subunit D: D650_1500.

Other genes on the map
D650_20550: NAD(P)/FAD-dependent oxidoreductase [K03885; EC 1.6.5.9]
D650_9540: cytochrome d terminal oxidase subunit 1 [K00425; EC 7.1.1.7]
cydB (D650_9550): cytochrome d ubiquinol oxidase subunit II [K00426; EC 7.1.1.7]
atpA (D650_280): F0F1 ATP synthase subunit alpha [K02111; EC 7.1.2.2, 7.2.2.1]
atpD (D650_260): F0F1 ATP synthase subunit beta [K02112; EC 7.1.2.2, 7.2.2.1]
D650_270: F0F1 ATP synthase subunit gamma [K02115]
D650_290: F0F1 ATP synthase subunit delta [K02113]
D650_250: F0F1 ATP synthase subunit epsilon [K02114]
D650_320: F0F1 ATP synthase subunit A [K02108]
D650_300: F0F1 ATP synthase subunit B [K02109]
D650_310: ATP synthase subunit C [K02110]
D650_3000: inorganic diphosphatase [K01507; EC 3.6.1.1]

The pathway described above: Oxidative phosphorylation - Mannheimia haemolytica USDA-ARS-USMARC-183
KEGG pathway mhq00190
Class: Metabolism > Energy metabolism

Modules complete in this genome
Fumarate reductase, prokaryotes (M00150)
F-type ATPase, prokaryotes and chloroplasts (M00157)
